Threonine and Lysine Metabolism in Modestobacter caceresii KNN 45 2b
Subsystem of EMBL GEMs Modestobacter caceresii KNN 45 2b, a genome-scale metabolic model of Modestobacter caceresii KNN 45 2b. It holds 13 reactions and 15 genes.
The model file names no subsystems; reactions are grouped by the subsystem or pathway that their identifiers have in BiGG, VMH, KEGG or MetaCyc, so a group may be only a fragment of its pathway.

- L-Aspartate + ATP <=> 4-Phospho-L-aspartate + ADP in the cytosol. Aspartate kinase (EC 2.7.2.4), encoded by WP_036335149.1.
- L-Aspartate 4-semialdehyde + NADP+ + Phosphate <=> 4-Phospho-L-aspartate + H+ + NADPH in the cytosol. Aspartate-semialdehyde dehydrogenase (EC 1.2.1.11), encoded by WP_036335152.1.
- L-Allo-threonine + NADP+ <=> L-2-Amino-3-oxobutanoate + H+ + NADPH in the cytosol. L-allo-threonine dehydrogenase (EC 1.1.1.381), encoded by WP_036333111.1.
- L-Homoserine + NADP+ <=> L-Aspartate 4-semialdehyde + H+ + NADPH in the cytosol. Homoserine dehydrogenase (NADPH) (EC 1.1.1.3), encoded by WP_036340203.1.
- L-Aspartate 4-semialdehyde + Pyruvate => 2,3-Dihydrodipicolinate + H+ + 2 H2O in the cytosol. Dihydrodipicolinate synthase, encoded by WP_036334041.1.
- 2,3-Dihydrodipicolinate + H+ + NADPH => NADP+ + 2,3,4,5-Tetrahydrodipicolinate in the cytosol. Dihydrodipicolinate reductase (NADPH) (EC 1.3.1.26), encoded by WP_052091270.1.
- H2O + Succinyl-CoA + 2,3,4,5-Tetrahydrodipicolinate => CoA + N-Succinyl-2-L-amino-6-oxoheptanedioate in the cytosol. Tetrahydrodipicolinate succinylase (EC 2.3.1.117), encoded by WP_036337489.1.
- 2-Oxoglutarate + N-Succinyl-LL-2,6-diaminoheptanedioate <=> L-Glutamate + N-Succinyl-2-L-amino-6-oxoheptanedioate in the cytosol. Succinyldiaminopimelate transaminase (EC 2.6.1.17), encoded by WP_036332421.1 or WP_036337473.1.
- ATP + L-Homoserine => ADP + H+ + O-Phospho-L-homoserine in the cytosol. Homoserine kinase (EC 2.7.1.39), encoded by WP_036340200.1.
- H2O + O-Phospho-L-homoserine => Phosphate + L-Threonine in the cytosol. Threonine synthase (EC 4.2.3.1), encoded by WP_052090984.1 or WP_052091601.1.
- H2O + N-Succinyl-LL-2,6-diaminoheptanedioate => LL-2,6-Diaminoheptanedioate + Succinate in the cytosol. Succinyl-diaminopimelate desuccinylase (EC 3.5.1.18), encoded by WP_036337697.1.
- LL-2,6-Diaminoheptanedioate <=> Meso-2,6-Diaminoheptanedioate in the cytosol. Diaminopimelate epimerase (EC 5.1.1.7), encoded by WP_081975205.1.
- Meso-2,6-Diaminoheptanedioate + H+ => CO2 + L-Lysine in the cytosol. Diaminopimelate decarboxylase (EC 4.1.1.20), encoded by WP_036340205.1.